AGORA2 Morganella morganii FDAARGOS 172: Peptide metabolism
Organism: Morganella morganii FDAARGOS 172
18 reactions and 6 genes.
Reactions are grouped by the subsystem they have in other AGORA2 strains.

1. Hydrolysis of L-alanyl-L-aspartate, EC 3.4.11.23
   L-alanyl-L-aspartate + H2O <=> L-alanine + L-aspartate  (cytoplasm)
   Genes: Morganella_morganii_FDAARGOS_172__.RAST.CDS.3850 or Morganella_morganii_FDAARGOS_172__.RAST.CDS.796 or Morganella_morganii_FDAARGOS_172__.RAST.CDS.2962 or Morganella_morganii_FDAARGOS_172__.RAST.CDS.616 or Morganella_morganii_FDAARGOS_172__.RAST.CDS.311 or Morganella_morganii_FDAARGOS_172__.RAST.CDS.829
   MetaNetX MNXR63966

2. Hydrolysis of L-alanyl-L-glutamine, EC 3.4.11.23
   L-alanyl-L-glutamine + H2O <=> L-alanine + L-glutamine  (cytoplasm)
   Genes: Morganella_morganii_FDAARGOS_172__.RAST.CDS.796 or Morganella_morganii_FDAARGOS_172__.RAST.CDS.3850 or Morganella_morganii_FDAARGOS_172__.RAST.CDS.2962 or Morganella_morganii_FDAARGOS_172__.RAST.CDS.616 or Morganella_morganii_FDAARGOS_172__.RAST.CDS.311 or Morganella_morganii_FDAARGOS_172__.RAST.CDS.829
   MetaNetX MNXR63967

3. Hydrolysis of L-alanyl-L-glutamate, EC 3.4.11.23
   L-alanyl-L-glutamate + H2O <=> L-alanine + L-glutamate  (cytoplasm)
   Genes: Morganella_morganii_FDAARGOS_172__.RAST.CDS.3850 or Morganella_morganii_FDAARGOS_172__.RAST.CDS.796 or Morganella_morganii_FDAARGOS_172__.RAST.CDS.2962 or Morganella_morganii_FDAARGOS_172__.RAST.CDS.616 or Morganella_morganii_FDAARGOS_172__.RAST.CDS.311 or Morganella_morganii_FDAARGOS_172__.RAST.CDS.829
   MetaNetX MNXR46338

4. Hydrolysis of L-alanylglycine, EC 3.4.11.23
   L-alanylglycine + H2O <=> L-alanine + Glycine  (cytoplasm)
   Genes: Morganella_morganii_FDAARGOS_172__.RAST.CDS.3850 or Morganella_morganii_FDAARGOS_172__.RAST.CDS.796 or Morganella_morganii_FDAARGOS_172__.RAST.CDS.2962 or Morganella_morganii_FDAARGOS_172__.RAST.CDS.616 or Morganella_morganii_FDAARGOS_172__.RAST.CDS.311 or Morganella_morganii_FDAARGOS_172__.RAST.CDS.829
   MetaNetX MNXR63968

5. Hydrolysis of L-alanyl-L-histidine, EC 3.4.11.23
   L-alanyl-L-histidine + H2O <=> L-alanine + L-histidine  (cytoplasm)
   Genes: Morganella_morganii_FDAARGOS_172__.RAST.CDS.3850 or Morganella_morganii_FDAARGOS_172__.RAST.CDS.796 or Morganella_morganii_FDAARGOS_172__.RAST.CDS.2962 or Morganella_morganii_FDAARGOS_172__.RAST.CDS.616 or Morganella_morganii_FDAARGOS_172__.RAST.CDS.311 or Morganella_morganii_FDAARGOS_172__.RAST.CDS.829
   MetaNetX MNXR63969

6. Hydrolysis of L-alanyl-L-leucine, EC 3.4.11.23
   L-alanyl-L-leucine + H2O <=> L-alanine + L-leucine  (cytoplasm)
   Genes: Morganella_morganii_FDAARGOS_172__.RAST.CDS.3850 or Morganella_morganii_FDAARGOS_172__.RAST.CDS.796 or Morganella_morganii_FDAARGOS_172__.RAST.CDS.2962 or Morganella_morganii_FDAARGOS_172__.RAST.CDS.616 or Morganella_morganii_FDAARGOS_172__.RAST.CDS.311 or Morganella_morganii_FDAARGOS_172__.RAST.CDS.829
   MetaNetX MNXR14387

7. Hydrolysis of L-alanyl-L-threonine, EC 3.4.11.23
   L-alanyl-L-threonine + H2O <=> L-alanine + L-threonine  (cytoplasm)
   Genes: Morganella_morganii_FDAARGOS_172__.RAST.CDS.796 or Morganella_morganii_FDAARGOS_172__.RAST.CDS.3850 or Morganella_morganii_FDAARGOS_172__.RAST.CDS.2962 or Morganella_morganii_FDAARGOS_172__.RAST.CDS.616 or Morganella_morganii_FDAARGOS_172__.RAST.CDS.311 or Morganella_morganii_FDAARGOS_172__.RAST.CDS.829
   MetaNetX MNXR80879

8. Hydrolysis of L-methionyl-L-alanine, EC 3.4.11.23
   H2O + L-methionyl-L-alanine <=> L-alanine + L-methionine  (cytoplasm)
   Genes: Morganella_morganii_FDAARGOS_172__.RAST.CDS.796 or Morganella_morganii_FDAARGOS_172__.RAST.CDS.3850 or Morganella_morganii_FDAARGOS_172__.RAST.CDS.2962 or Morganella_morganii_FDAARGOS_172__.RAST.CDS.616 or Morganella_morganii_FDAARGOS_172__.RAST.CDS.311 or Morganella_morganii_FDAARGOS_172__.RAST.CDS.829
   MetaNetX MNXR80876

9. Hydrolysis of Glycyl-L-methionine, EC 3.4.11.23
   Glycyl-L-methionine + H2O <=> Glycine + L-methionine  (cytoplasm)
   Genes: Morganella_morganii_FDAARGOS_172__.RAST.CDS.796 or Morganella_morganii_FDAARGOS_172__.RAST.CDS.3850 or Morganella_morganii_FDAARGOS_172__.RAST.CDS.2962 or Morganella_morganii_FDAARGOS_172__.RAST.CDS.616 or Morganella_morganii_FDAARGOS_172__.RAST.CDS.311 or Morganella_morganii_FDAARGOS_172__.RAST.CDS.829
   MetaNetX MNXR63965

10. Hydrolysis of Glycyl-L-asparagine, EC 3.4.11.23
   Glycyl-L-asparagine + H2O <=> L-asparagine + Glycine  (cytoplasm)
   Genes: Morganella_morganii_FDAARGOS_172__.RAST.CDS.3850 or Morganella_morganii_FDAARGOS_172__.RAST.CDS.796 or Morganella_morganii_FDAARGOS_172__.RAST.CDS.2962 or Morganella_morganii_FDAARGOS_172__.RAST.CDS.616 or Morganella_morganii_FDAARGOS_172__.RAST.CDS.311 or Morganella_morganii_FDAARGOS_172__.RAST.CDS.829
   MetaNetX MNXR63971

11. Hydrolysis of Glycyl-L-aspartate, EC 3.4.11.23
   Glycyl-L-aspartate + H2O <=> L-aspartate + Glycine  (cytoplasm)
   Genes: Morganella_morganii_FDAARGOS_172__.RAST.CDS.796 or Morganella_morganii_FDAARGOS_172__.RAST.CDS.3850 or Morganella_morganii_FDAARGOS_172__.RAST.CDS.2962 or Morganella_morganii_FDAARGOS_172__.RAST.CDS.616 or Morganella_morganii_FDAARGOS_172__.RAST.CDS.311 or Morganella_morganii_FDAARGOS_172__.RAST.CDS.829
   MetaNetX MNXR63975

12. Hydrolysis of Glycyl-L-glutamine, EC 3.4.11.23
   Glycyl-L-glutamine + H2O <=> L-glutamine + Glycine  (cytoplasm)
   Genes: Morganella_morganii_FDAARGOS_172__.RAST.CDS.796 or Morganella_morganii_FDAARGOS_172__.RAST.CDS.3850 or Morganella_morganii_FDAARGOS_172__.RAST.CDS.2962 or Morganella_morganii_FDAARGOS_172__.RAST.CDS.616 or Morganella_morganii_FDAARGOS_172__.RAST.CDS.311 or Morganella_morganii_FDAARGOS_172__.RAST.CDS.829
   MetaNetX MNXR63972

13. Hydrolysis of Glycyl-L-glutamate, EC 3.4.11.23
   Glycyl-L-glutamate + H2O <=> L-glutamate + Glycine  (cytoplasm)
   Genes: Morganella_morganii_FDAARGOS_172__.RAST.CDS.3850 or Morganella_morganii_FDAARGOS_172__.RAST.CDS.796 or Morganella_morganii_FDAARGOS_172__.RAST.CDS.2962 or Morganella_morganii_FDAARGOS_172__.RAST.CDS.616 or Morganella_morganii_FDAARGOS_172__.RAST.CDS.311 or Morganella_morganii_FDAARGOS_172__.RAST.CDS.829
   MetaNetX MNXR63973

14. Hydrolysis of Glycylleucine, EC 3.4.11.2
   Glycylleucine + H2O <=> Glycine + L-leucine  (cytoplasm)
   Genes: Morganella_morganii_FDAARGOS_172__.RAST.CDS.796 or Morganella_morganii_FDAARGOS_172__.RAST.CDS.3850 or Morganella_morganii_FDAARGOS_172__.RAST.CDS.2962 or Morganella_morganii_FDAARGOS_172__.RAST.CDS.616 or Morganella_morganii_FDAARGOS_172__.RAST.CDS.311 or Morganella_morganii_FDAARGOS_172__.RAST.CDS.829
   MetaNetX MNXR100349

15. Hydrolysis of Glycylphenylalanine, EC 3.4.11.2
   Glycylphenylalanine + H2O <=> Glycine + L-phenylalanine  (cytoplasm)
   Genes: Morganella_morganii_FDAARGOS_172__.RAST.CDS.796 or Morganella_morganii_FDAARGOS_172__.RAST.CDS.3850 or Morganella_morganii_FDAARGOS_172__.RAST.CDS.2962 or Morganella_morganii_FDAARGOS_172__.RAST.CDS.616 or Morganella_morganii_FDAARGOS_172__.RAST.CDS.311 or Morganella_morganii_FDAARGOS_172__.RAST.CDS.829
   MetaNetX MNXR100357

16. Hydrolysis of Prolylglycine, EC 3.4.13.18
   Glycylproline + H2O <=> Glycine + L-proline  (cytoplasm)
   Genes: Morganella_morganii_FDAARGOS_172__.RAST.CDS.796 or Morganella_morganii_FDAARGOS_172__.RAST.CDS.3850 or Morganella_morganii_FDAARGOS_172__.RAST.CDS.2962 or Morganella_morganii_FDAARGOS_172__.RAST.CDS.616 or Morganella_morganii_FDAARGOS_172__.RAST.CDS.311 or Morganella_morganii_FDAARGOS_172__.RAST.CDS.829
   MetaNetX MNXR100360

17. Hydrolysis of Glycyl-L-tyrosine, EC 3.4.11.23
   Glycyl-L-tyrosine + H2O <=> Glycine + L-tyrosine  (cytoplasm)
   Genes: Morganella_morganii_FDAARGOS_172__.RAST.CDS.796 or Morganella_morganii_FDAARGOS_172__.RAST.CDS.3850 or Morganella_morganii_FDAARGOS_172__.RAST.CDS.2962 or Morganella_morganii_FDAARGOS_172__.RAST.CDS.616 or Morganella_morganii_FDAARGOS_172__.RAST.CDS.311 or Morganella_morganii_FDAARGOS_172__.RAST.CDS.829
   MetaNetX MNXR29607

18. Gly-Cys aminopeptidase
   Gly-Cys + H2O => L-cysteine + Glycine  (cytoplasm)
   Genes: Morganella_morganii_FDAARGOS_172__.RAST.CDS.796 or Morganella_morganii_FDAARGOS_172__.RAST.CDS.3850 or Morganella_morganii_FDAARGOS_172__.RAST.CDS.2962 or Morganella_morganii_FDAARGOS_172__.RAST.CDS.616 or Morganella_morganii_FDAARGOS_172__.RAST.CDS.311 or Morganella_morganii_FDAARGOS_172__.RAST.CDS.829
   MetaNetX MNXR29604

Genes: Morganella_morganii_FDAARGOS_172__.RAST.CDS.3850, Morganella_morganii_FDAARGOS_172__.RAST.CDS.796, Morganella_morganii_FDAARGOS_172__.RAST.CDS.2962, Morganella_morganii_FDAARGOS_172__.RAST.CDS.616, Morganella_morganii_FDAARGOS_172__.RAST.CDS.311, Morganella_morganii_FDAARGOS_172__.RAST.CDS.829